RNA degradation - Methanocella paludicola
KEGG pathway mpd03018
Organism: Methanocella paludicola (Prokaryotes > Archaea > Methanobacteriota > Methanocella)
Derived from the reference map by orthology, which does not show that the pathway is active here.
Class: Genetic Information Processing > Folding, sorting and degradation

Genes:
- MCP_1505: putative 3'-5' exoribonuclease [K07573]
- MCP_2628: putative exosome complex RNA-binding protein [K03679]
- MCP_2626: probable exosome complex exonuclease 2 [K12589]
- MCP_2627: putative exosome complex exonuclease 1 [K11600]
- MCP_1415: putative small nucleolar RNP Sm protein [K12624]
- eno-1 (MCP_1642): enolase [K01689; EC 4.2.1.11]
- eno-2 (MCP_2467): enolase [K01689; EC 4.2.1.11]
- MCP_1385: exoribonuclease II [K12573; EC 3.1.13.1]
- MCP_2059: putative ATP-dependent RNA helicase [K05592; EC 5.6.2.7]
- MCP_1586: conserved hypothetical protein [K12574; EC 3.1.-.-]
- MCP_1636: conserved hypothetical protein [K12574; EC 3.1.-.-]
- pfkA-1 (MCP_1269): 6-phosphofructokinase [K00850; EC 2.7.1.11]
- pfkA-2 (MCP_1312): 6-phosphofructokinase [K00850; EC 2.7.1.11]
- MCP_2019: heat shock protein 70 [K04043]
